Nitrogen metabolism in Pogonomyrmex barbatus

Class: Energy metabolism. Proteins placed by automatic annotation (unreviewed entries).

Member: glutamate synthase (NADH) (EC 1.4.1.14). Genes: LOC105424147 (A0A6I9VU07)
  2 L-glutamate + NAD(+) = L-glutamine + 2-oxoglutarate + NADH + H(+) [RHEA:13753]
